Translation factors in Microcystis aeruginosa NIES-843

Genome GCF_000010625.1 (Cyanobacteriota); 13 of 21 orthologous groups present.

- SUI1, Translation initiation factor 1 (eIF-1/SUI1) (COG0023): MAE_RS11250 (WP_012265679.1, 113 aa)
- TufA, Translation elongation factor EF-Tu, a GTPase (COG0050): MAE_RS18555 (WP_004162845.1, 409 aa)
- Pth, Peptidyl-tRNA hydrolase (COG0193; EC 3.1.1.29): MAE_RS03060 (WP_012264269.1, 208 aa)
  an N-acyl-L-alpha-aminoacyl-tRNA + H2O = an N-acyl-L-amino acid + a tRNA + H(+)
- PrfA, Protein chain release factor RF1 (COG0216): MAE_RS23220 (WP_002796124.1, 366 aa)
- Efp, Translation elongation factor P (EF-P)/translation initiation factor 5A (eIF-5A) (COG0231): MAE_RS24800 (WP_002762061.1, 185 aa)
- Tsf, Translation elongation factor EF-Ts (COG0264): MAE_RS19475 (WP_002753383.1, 251 aa)
- InfC, Translation initiation factor IF-3 (COG0290): MAE_RS13170 (WP_002797889.1, 176 aa)
- InfA, Translation initiation factor IF-1 (COG0361): MAE_RS22855 (WP_002737109.1, 76 aa)
- FusA, Translation elongation factor EF-G, a GTPase (COG0480): MAE_RS18560 (WP_041804210.1, 691 aa), MAE_RS24350 (WP_012267880.1, 677 aa)
- InfB, Translation initiation factor IF-2, a GTPase (COG0532): MAE_RS06305 (WP_012264842.1, 1010 aa)
- PrfB, Protein chain release factor PrfB (COG1186): MAE_RS04220 (WP_125731851.1, 368 aa)
- eRF1, Peptide chain release factor 1 (eRF1) (COG1503): MAE_RS03675 (WP_004163194.1, 359 aa)
- PrfC, Peptide chain release factor RF-3 (COG4108): MAE_RS25635 (WP_012268066.1, 544 aa)
Not found in this genome: SUI2 (COG1093), GCD2 (COG1184), GCD7 (COG1601), TIF6 (COG1976), EFB1 (COG2092), SelB (COG3276), TEF1 (COG5256), GCD11 (COG5257)
